# Clade-specific metabolism > Brassicaceae > glucosinolate biosynthesis > secondary modifications

Organism: Lotus japonicus
Source: MapMan bin assignment (PLAZA 5.0)

Clade-specific metabolism > Brassicaceae > glucosinolate biosynthesis > secondary modifications > benzoyl-CoA ligase (BZO1) (2):
Lj6g0004573, Lj6g0013663

Identifier: 30.1.1.10
Parent bin: Clade-specific metabolism > Brassicaceae > glucosinolate biosynthesis
Child terms with annotated genes: Clade-specific metabolism > Brassicaceae > glucosinolate biosynthesis > secondary modifications > benzoyl-CoA ligase (BZO1) (2)
